# Sphingolipid metabolism - Haloarcula hispanica N601
KEGG pathway hhn00600
Organism: Haloarcula hispanica N601 (Prokaryotes > Archaea > Methanobacteriota > Haloarcula)
Derived from the reference map by orthology, which does not show that the pathway is active here.
Class: Metabolism > Lipid metabolism

[Reactions]
  Sulfatide => Galactosylceramide. Sulfatide + H2O <=> Galactosylceramide + Sulfate (R04856, EC 3.1.6.8). Catalysed by arylsulfatase A: HISP_07645.
  Lactosylceramide sulfate => Lactosylceramide. Lactosylceramide sulfate + H2O <=> Lactosylceramide + Sulfate (R12961, EC 3.1.6.8). Catalysed by arylsulfatase A: HISP_07645.
